# RNA processing > RNA surveillance > mRNA deadenylation-dependent decay > mRNA decapping complex > scaffold component VCS

Organism: Vaccinium macrocarpon
Source: MapMan bin assignment (PLAZA 5.0)

Genes assigned to this bin (2):
- vmacro11629
- vmacro09608

Identifier: 16.4.2.2.4
Parent bin: RNA processing > RNA surveillance > mRNA deadenylation-dependent decay > mRNA decapping complex
